EMBL GEMs Sphingomonas hengshuiensis WHSC 8: Propanoate metabolism
Organism: Sphingomonas hengshuiensis WHSC 8
3 reactions and 3 genes.
The model file names no subsystems; reactions are grouped by the subsystem or pathway that their identifiers have in BiGG, VMH, KEGG or MetaCyc, so a group may be only a fragment of its pathway.

- ATP + CoA + Propionate (n-C3:0) → AMP + Propanoyl-CoA + Diphosphate in the cytosol. Acetyl-CoA synthase (propionate) (EC 6.2.1.17), encoded by WP_044330813.1.
- ATP + Bicarbonate + Propanoyl-CoA → ADP + H+ + (S)-Methylmalonyl-CoA + Phosphate in the cytosol. Propionyl-CoA carboxylase (EC 6.4.1.3), encoded by WP_044331114.1 and WP_044331627.1.
- CoA + NAD+ + (S)-Methylmalonate semialdehyde → CO2 + NADH + Propanoyl-CoA in the cytosol. (S)-Methylmalonate semialdehyde:NAD+ oxidoreductase (CoA-propanoylating) (EC 1.2.1.27), no gene assigned.